# Carbon fixation pathways in prokaryotes - Bifidobacterium fermentum
KEGG pathway bfk00720
Organism: Bifidobacterium fermentum (Prokaryotes > Bacteria > Actinomycetota > Bifidobacterium)
Genes are placed on KEGG's reference pathway by orthology. The organism may not use every step.
Class: Metabolism > Energy metabolism

Carbon fixation is an important pathway for autotrophs living in various environments. Plants and cyanobacteria fix CO2 as organic compounds using solar energy mainly by the reductive pentose phosphate cycle (also called Calvin cycle, Calvin-Benson cycle, or Calvin-Benson-Bassham cycle). There are, at least, five additional carbon fixation pathways known to exist in autotrophic bacteria and archaea, which differ in reducing compounds, energy source, and oxygen sensitivity of enzymes. (i) The reductive citric acid cycle (Arnon-Buchanan cycle) is found in microaerophiles and anaerobes, such as green sulfur bacteria. In one complete turn of this cycle, four molecules of CO2 are fixed by the enzymes that are sensitive to oxygen, resulting in the production of one molecule of oxaloacetate, which is itself an intermediate of the cycle. (ii) The reductive acetyl-CoA pathway (Wood-Ljungdahl pathway) is found in strictly anaerobic bacteria and archaea (Proteobacteria, Planctomycetes, Spirochaetes, and Euryarchaeota), some of which are methane-forming. A bifunctional enzyme, carbon monoxide dehydrogenase/acetyl-CoA synthase, catalyzes the reactions from CO2 to CO and from CO2 to a methyl group, and then to generate acetyl-CoA. (iii) The 3-hydroxypropionate bicycle is found in some green non-sulphur bacteria of the family Chloroflexaceae. In one complete turn of this bicycle, three molecules of bicarbonate are converted into one molecule of pyruvate. In addition, this bicycle provides the secondary benefit of useful intermediates for biosynthesis: acetyl-CoA, glyoxylate, and succinyl-CoA. (iv) The hydroxypropionate-hydroxybutyrate cycle is found in aerobic Crenarchaeota, Acidianus, Metallosphaera, and Sulfolobales. Some of the intermediates and the carboxylation reactions are the same as in the 3-hydroxypropionate bicycle. One complete turn of this cycle generates two molecules of acetyl-CoA, one of which is reutilized in the the cycle and the other is removed for cell material biosynthesis. (v) The dicarboxylate-hydroxybutyrate cycle was named after its intermediates: succinate (a kind of dicarboxylate) and hydroxybutyrate. This cycle has been found only in Ignicoccus hospitals, a strictly anaerobic hyperthermophilic archaea. Recent genome study suggests that this cycle may exist in Desulfurococcales (to which Ignicoccus belongs) and Thermoproteales (a taxon close to the origin of archaea). The first half of the cycle, from acetyl-CoA to succinate-CoA, corresponds to the reductive citric acid cycle and the latter half of the cycle, from succinate-CoA to two molecules of acetyl-CoA, corresponds to the hydroxypropionate-hydroxybutyrate cycle.

## Phosphate acetyltransferase-acetate kinase pathway, acetyl-CoA => acetate (module M00579, complete in this genome)
1. Acetyl-CoA <=> Acetyl phosphate. Acetyl-CoA + Orthophosphate <=> CoA + Acetyl phosphate (R00230, EC 2.3.1.8). Catalysed by phosphate acetyltransferase: pta (QN062_02470).
2. Acetyl phosphate <=> Acetate. ATP + Acetate <=> ADP + Acetyl phosphate (R00315, EC 2.7.2.1). Catalysed by acetate kinase: QN062_02475.

## Further reactions
Acetoacetyl-CoA => Acetyl-CoA. 2 Acetyl-CoA <=> CoA + Acetoacetyl-CoA (R00238, EC 2.3.1.9). Catalysed by acetyl-CoA C-acetyltransferase: QN062_04770.
Phosphoenolpyruvate => Oxaloacetate. Orthophosphate + Oxaloacetate <=> H2O + Phosphoenolpyruvate + CO2 (R00345, EC 4.1.1.31). Catalysed by phosphoenolpyruvate carboxylase: QN062_06590.
Succinate => Succinyl-CoA. ATP + Succinate + CoA <=> ADP + Orthophosphate + Succinyl-CoA (R00405, EC 6.2.1.5). Catalysed by succinyl-CoA synthetase alpha subunit: sucD (QN062_02555); succinyl-CoA synthetase beta subunit: sucC (QN062_02560).
2-Oxoglutarate => Isocitrate. Isocitrate + NADP+ <=> 2-Oxoglutarate + CO2 + NADPH + H+ (R00267, EC 1.1.1.42). Catalysed by isocitrate dehydrogenase: QN062_01770.
Isocitrate => cis-Aconitate. Isocitrate <=> cis-Aconitate + H2O (R01900, EC 4.2.1.3). Catalysed by aconitate hydratase A / 2-methylisocitrate dehydratase: acnA (QN062_01150).
cis-Aconitate => Citrate. Citrate <=> cis-Aconitate + H2O (R01325, EC 4.2.1.3). Catalysed by aconitate hydratase A / 2-methylisocitrate dehydratase: acnA.
Formate + Tetrahydrofolate => 10-Formyltetrahydrofolate. Tetrahydrofolate + Formate + ATP <=> ADP + Orthophosphate + 10-Formyltetrahydrofolate (R00943, EC 6.3.4.3). Catalysed by formate--tetrahydrofolate ligase: QN062_04940.
10-Formyltetrahydrofolate => 5,10-Methenyltetrahydrofolate. 5,10-Methenyltetrahydrofolate + H2O <=> 10-Formyltetrahydrofolate + H+ (R01655, EC 3.5.4.9). Catalysed by methylenetetrahydrofolate dehydrogenase (NADP+) / methenyltetrahydrofolate cyclohydrolase: QN062_01545.
5,10-Methenyltetrahydrofolate => 5,10-Methylenetetrahydrofolate. 5,10-Methylenetetrahydrofolate + NADP+ <=> 5,10-Methenyltetrahydrofolate + NADPH (R01220, EC 1.5.1.5). Catalysed by methylenetetrahydrofolate dehydrogenase (NADP+) / methenyltetrahydrofolate cyclohydrolase: QN062_01545.
5,10-Methylenetetrahydrofolate => 5-Methyltetrahydrofolate. 5-Methyltetrahydrofolate + NAD+ <=> 5,10-Methylenetetrahydrofolate + NADH + H+ (R07168, EC 1.5.1.54). Catalysed by methylenetetrahydrofolate reductase (NADH): metF (QN062_00380).

## Modules complete in this genome
Phosphate acetyltransferase-acetate kinase pathway, acetyl-CoA => acetate (M00579)
